Gut microbiome atlas model msp_1233, a genome-scale metabolic model of unclassified RF39 Mollicutes (metagenomic species pangenome msp_1233): subsystems with one or two reactions
The model file names no subsystems; reactions are grouped by the subsystem or pathway that their identifiers have in BiGG, VMH, KEGG or MetaCyc, so a group may be only a fragment of its pathway.

(aminomethyl)phosphonate degradation
- H2O + PPi → 2 Phosphate + 2 H+ in the cytosol. Pyrophosphate phosphohydrolase (EC 3.6.1.1), no gene assigned.

Tropane, piperidine and pyridine alkaloid biosynthesis
- 2 Putrescine ⇌ NH3 + Homospermidine in the cytosol. Putrescine:putrescine 4-aminobutyltransferase (ammonia-forming) (EC 2.5.1.44), no gene assigned.

Vitamin B6 metabolism
- ATP + Pyridoxal → ADP + Pyridoxal phosphate in the cytosol. ATP:pyridoxal 5'-phosphotransferase (EC 2.7.1.35), no gene assigned.
- 2-Oxoglutarate + 4-(Phosphonooxy)-threonine ⇌ L-Glutamate + 2-Oxo-3-hydroxy-4-phosphobutanoate in the cytosol. O-Phospho-4-hydroxy-L-threonine:2-oxoglutarate aminotransferase (EC 2.6.1.52), no gene assigned.

superoxide radicals degradation
- 2 O2- → O2 + H2O2 in the cytosol. Superoxide:superoxide oxidoreductase (EC 1.15.1.1), no gene assigned.

Glyoxylate and dicarboxylate metabolism
- H2O + NAD + Glycolaldehyde → NADH + 2 H+ + Glycolate in the cytosol. glycolaldehyde:NAD+ oxidoreductase (EC 1.2.1.21), no gene assigned.
- O2 + Glycolate → H2O2 + Glyoxalate in the cytosol. (S)-2-Hydroxy-acid:oxygen 2-oxidoreductase (EC 1.1.3.15), no gene assigned.

Nitrogen metabolism
- 2 H2O + R-CN ⇌ NH3 + Carboxylic acid in the cytosol. Nitrile aminohydrolase (EC 3.5.5.1, 3.5.5.2, 3.5.5.5, 3.5.5.7), no gene assigned.
- O2 + FMNH2 + Ethylnitronate → H2O + FMN + Acetaldehyde + Nitrite in the cytosol. ethylnitronate:oxygen 2-oxidoreductase (nitrite-forming) (EC 1.13.12.16), no gene assigned.

S-methyl-5-thio-alpha-D-ribose 1-phosphate degradation II
- MTTL + O-Acetyl-L-homoserine → Acetate + L-Methionine + H+ in the cytosol. O-Acetyl-L-homoserine acetate-lyase (adding methanethiol) (EC 2.5.1.49, 4.2.99.10), no gene assigned.

Carbon fixation in photosynthetic organisms
- Phosphate + H+ + D-fructose-6-phosphate → H2O + Acetylphosphate + D-Erythrose4-phosphate in the cytosol. D-Fructose-6-phosphate D-erythrose-4-phosphate-lyase (EC 4.1.2.9, 4.1.2.22), no gene assigned.

sorbitol biosynthesis II
- D-Glucose + D-Fructose → Gluconolactone + Sorbitol in the cytosol. D-Glucose:D-fructose oxidoreductase (EC 1.1.99.28), no gene assigned.

Valine, leucine and isoleucine biosynthesis
- NADH + CO2 + 2-Oxobutyrate ⇌ NAD + D-erythro-3-Methylmalate in the cytosol. rxn00735 (EC 1.1.1.85), no gene assigned.
- NAD + 3-Isopropylmalate ⇌ NADH + H+ + 2-isopropyl-3-oxosuccinate in the cytosol. 3-Isopropylmalate:NAD+ oxidoreductase (EC 1.1.1.85), no gene assigned.

Synthesis and degradation of ketone bodies
- HMG-CoA ⇌ Acetyl-CoA + Acetoacetate in the cytosol. (S)-3-Hydroxy-3-methylglutaryl-CoA acetoacetate-lyase (EC 4.1.3.4), no gene assigned.

Butanoate metabolism
- ADP + Butanoylphosphate → ATP + H+ + Butyrate in the cytosol. ATP:butyrate 1-phosphotransferase (EC 2.7.2.7), no gene assigned.

Valine, leucine and isoleucine degradation
- ATP + Propionyl-CoA + H2CO3 → ADP + Phosphate + H+ + D-methylmalonyl-CoA in the cytosol. Propanoyl-CoA:carbon-dioxide ligase (ADP-forming) (EC 6.4.1.3), no gene assigned.

homospermidine biosynthesis
- Putrescine + Spermidine ⇌ 1,3-Propanediamine + Homospermidine in the cytosol. Spermidine:putrescine 4-aminobutyltransferase (EC 2.5.1.45, 2.5.1.44), no gene assigned.

D-galacturonate degradation II
- H2O + NAD + D-Galacturonate → NADH + 2 H+ + D-Mucic acid in the cytosol. uronate:NAD+ 1-oxidoreductase (EC 1.1.1.203), no gene assigned.

L-lysine biosynthesis I
- Pyruvate + L-Aspartate4-semialdehyde → 2 H2O + H+ + Dihydrodipicolinate in the cytosol. L-Aspartate-4-semialdehyde hydro-lyase (adding pyruvate and (EC 4.2.1.52), no gene assigned.

glycocholate metabolism (bacteria)
- NADH + H+ + 3alpha,12alpha-Dihydroxy-7-oxo-5beta-cholanate → NAD + Cholate in the cytosol. 3alpha,7alpha,12alpha-Trihydroxy-5beta-cholanate:NAD+ (EC 1.1.1.159), no gene assigned.

Benzoate degradation
- H+ + 4-Carboxymuconolactone ⇌ CO2 + 3-oxoadipate-enol-lactone in the cytosol. 4-Carboxymuconolactone carboxy-lyase (EC 4.1.1.44), no gene assigned.
- H2O + 3-oxoadipate-enol-lactone → H+ + 3-Oxoadipate in the cytosol. 4-Carboxymethylbut-3-en-4-olide enol-lactonohydrolase (EC 3.1.1.24), no gene assigned.

Tryptophan metabolism
- 2 H2O + 3-Indoleacetonitrile ⇌ NH3 + Indoleacetate in the cytosol. 3-Indoleacetonitrile aminohydrolase (EC 3.5.5.1), no gene assigned.
- H2O + Indole-3-acetamide → NH3 + Indoleacetate in the cytosol. Indole-3-acetamide amidohydrolase (EC 3.5.1.4), no gene assigned.

Histidine metabolism
- 2-Oxoglutarate + L-histidinol-phosphate ⇌ L-Glutamate + imidazole acetol-phosphate in the cytosol. 5-Amino-2-oxopentanoate:2-oxoglutarate aminotransferase (EC 2.6.1.9), no gene assigned.

Lysine degradation
- Glycine + 4-Trimethylammoniobutanal ⇌ 3-Hydroxy-N6,N6,N6-trimethyl-L-lysine in the cytosol. 5,10-Methylenetetrahydrofolate:glycine hydroxymethyltransferase (EC 2.1.2.1, 4.1.2.-), no gene assigned.

superpathway of seleno-compound metabolism
- O-Acetyl-L-serine + Selenide ⇌ Acetate + H+ + Selenocysteine in the cytosol. O3-Acetyl-L-serine acetate-lyase (adding hydrogen sulfide) (EC 2.5.1.47), no gene assigned.

D-Arginine and D-ornithine metabolism
- H2O + NADP + 2,4-Diaminopentanoate ⇌ NADPH + NH3 + H+ + 2-Amino-4-oxopentanoate in the cytosol. D-threo-2,4-diaminopentanoate:NADP+ oxidoreductase(phosphorylating) (EC 1.2.1.12, 1.4.1.12), no gene assigned.

lactose degradation II
- H2O + 3-Ketolactose → beta-D-Glucose + 3-Keto-beta-D-galactose in the cytosol. 3-Ketolactose galactohydrolase (EC 3.2.1.23), no gene assigned.

Phenylpropanoid biosynthesis
- H2O + beta-D-Glucosyl-2-coumarinate → D-Glucose + 2-Coumarinate in the cytosol. beta-D-Glucosyl-2-coumarinate glucohydrolase (EC 3.2.1.21), no gene assigned.
- S-Adenosyl-L-methionine + 5-Hydroxyferuloyl-CoA ⇌ S-Adenosyl-homocysteine + H+ + Sinapoyl-CoA in the cytosol. S-adenosyl-L-methionine:caffeoyl-CoA 3-O-methyltransferase (EC 2.1.1.104), no gene assigned.

Chlorocyclohexane and chlorobenzene degradation
- H2O + Chloroacetic acid ⇌ H+ + Cl- + Glycolate in the cytosol. Chloroacetic acid halidohydrolase (EC 3.8.1.2, 3.8.1.3), no gene assigned.

poly(ribitol phosphate) wall teichoic acid biosynthesis I (B. subtilis)
- UDP-N-acetyl-D-mannosamine + Undecaprenyl diphospho N-acetyl-glucosamine ⇌ UDP + N-Acetyl-beta-D-mannosaminyl-1,4-N-acetyl-D- glucosaminyldiphosphoundecaprenol in the cytosol. UDP-N-acetyl-D-mannosamine:N-acetyl-beta-D- (EC 2.4.1.187), no gene assigned.

Aminobenzoate degradation
- H2O + Benzamide → NH3 + Benzoate in the cytosol. Acylamide aminohydrolase (EC 3.5.1.4), no gene assigned.
- 2 H2O + Cyanobenzene ⇌ NH3 + Benzoate in the cytosol. Nitrile aminohydrolase (EC 3.5.5.1), no gene assigned.

Pentose and glucuronate interconversions
- D-Mannonate → H2O + 2-keto-3-deoxygluconate in the cytosol. D-mannonate hydro-lyase (EC 4.2.1.8), no gene assigned.

Butirosin and neomycin biosynthesis
- NADH + FMN + H+ → NAD + FMNH2 in the cytosol. FMNH2:NAD+ oxidoreductase (EC 1.5.1.29), no gene assigned.
- NADPH + FMN + H+ → NADP + FMNH2 in the cytosol. FMNH2:NADP+ oxidoreductase (EC 1.5.1.29), no gene assigned.

Naphthalene degradation
- NADH + H+ + 1-Naphthaldehyde → NAD + 1-Naphthalenemethanol in the cytosol. alcohol:NAD+ oxidoreductase (EC 1.1.1.1), no gene assigned.
- NADH + H+ + 2-Naphthaldehyde → NAD + (2-Naphthyl)methanol in the cytosol. alcohol:NAD+ oxidoreductase (EC 1.1.1.1), no gene assigned.

long-chain fatty acid activation
- ATP + CoA + H+ + Myristic acid → PPi + AMP + Myristoyl-CoA in the cytosol. fatty-acid--CoA ligase (tetradecanoate) (EC 6.2.1.3), no gene assigned.

Fatty Acid Degradation
- NADH + H+ + RCHO → NAD + 1-Alcohol in the cytosol. primary_alcohol:NAD+ oxidoreductase (EC 1.1.1.1, 1.1.1.71), no gene assigned.
- NAD + Reduced rubredoxin ⇌ NADH + H+ + Oxidized rubredoxin in the cytosol. Rubredoxin:NAD+ oxidoreductase (EC 1.18.1.1, 1.18.1.4), no gene assigned.

hydrogen oxidation II (aerobic, NAD)
- NAD + H2 → NADH + H+ in the cytosol. Hydrogen:NAD+ oxidoreductase (EC 1.12.1.2), no gene assigned.

N-Glycan biosynthesis
- GDP-mannose + Dolichyl phosphate ⇌ GDP + Dolichyl phosphate D-mannose in the cytosol. GDPmannose:dolichyl-phosphate O-beta-D-mannosyltransferase (EC 2.4.1.83), no gene assigned.

Glycosphingolipid biosynthesis - ganglio series
- H2O + GM2 → N-Acetyl-D-chondrosamine + GM3 in the cytosol. N-Acetyl-D-galactosaminyl-(N-acetylneuraminyl)-D-galactosyl-D- (EC 3.2.1.52), no gene assigned.

Penicillin and cephalosporin biosynthesis
- H2O + Penam → H+ + Penicilloic acid in the cytosol. Penicillin hydrolase (EC 3.5.2.6), no gene assigned.

hydrogen oxidation III (anaerobic, NADP)
- NADP + H2 → NADPH + H+ in the cytosol. hydrogen:NADP+ oxidoreductase (EC 1.12.1.2), no gene assigned.

vancomycin resistance I
- H2O + Ala-Ala ⇌ 2 D-Alanine in the cytosol. D-Ala-D-Ala dipeptidase (EC 3.4.13.22, 3.4.17.14), no gene assigned.

Biosynthesis of unsaturated fatty acids
- NADPH + H+ + 3-Oxostearoyl-CoA → NADP + 3-Hydroxystearoyl-CoA in the cytosol. rxn07573 (EC 1.1.1.-), no gene assigned.

enterobacterial common antigen biosynthesis
- UDP-N-acetylglucosamine + Undecaprenylphosphate ⇌ UMP + Undecaprenyl diphospho N-acetyl-glucosamine in the cytosol. UDP-N-acetylglucosamine:undecaprenylphosphate N-acetylglucosamine -1-phosphate transferase (EC 2.7.8.33), no gene assigned.

sulfide oxidation III (persulfide dioxygenase)
- H2O + O2 + S-Sulfanylglutathione → GSH + Sulfite in the cytosol. S-sulfanylglutathione:oxygen oxidoreductase (EC 1.13.11.18), no gene assigned.

Chloroalkane and chloroalkene degradation
- NAD + trans-3-Chloro-2-propene-1-ol ⇌ NADH + H+ + 3-Chloroallyl aldehyde in the cytosol. trans-3-Chloro-2-propene-1-ol:NAD+ oxidoreductase (EC 1.1.1.1), no gene assigned.
- NAD + cis-3-Chloro-2-propene-1-ol ⇌ NADH + H+ + cis-3-Chloroallyl aldehyde in the cytosol. cis-3-Chloro-2-propene-1-ol:NAD+ oxidoreductase (EC 1.1.1.1), no gene assigned.

ketogluconate metabolism
- NADP + L-Sorbosonate ⇌ NADPH + H+ + 2,5-diketo-D-gluconate in the cytosol. 2-dehydro-L-idonate:NADP+ 5-oxidoreductase (EC 1.1.1.274), no gene assigned.

ATP biosynthesis
- ADP [cytosol] + Phosphate [cytosol] + 4 H+ [extracellularC] → H2O [cytosol] + ATP [cytosol] + 3 H+ [cytosol]. ATP synthase (four protons for one ATP) (periplasm) (EC 3.6.3.14, 7.1.2.2), no gene assigned.

L-leucine degradation I
- ADP + Phosphate + Isovaleryl-CoA → ATP + CoA + Isovaleric acid in the cytosol. 4-Methyl-2-oxopentanoate:NAD+ oxidoreductase (EC 1.2.1.25), no gene assigned.